One subsystem of 2127028.3 (emmamglass/ProbioticsAndWomensHealth), a genome-scale metabolic model of Candidatus Ornithobacterium hominis: 4 reactions and 4 genes.
The model file names no subsystems; reactions are grouped by the subsystem or pathway that their identifiers have in BiGG, VMH, KEGG or MetaCyc, so a group may be only a fragment of its pathway.
The model names genes by KEGG entries, such as orh:Ornrh_0060. These are probably homologs, not this organism's own genes.

reaction | equation | compartment | EC | gene rule | PMID
Glycerone-Phosphate Phosphate-Lyase (Methylglyoxal-Forming) | Glycerone-phosphate -> 2-Oxopropanal + Phosphate | cytosol | 4.2.3.3 | orh:Ornrh_0060 | -
1-Aminocyclopropane-1-Carboxylate Deaminase | 1-Aminocyclopropane-1-carboxylate + H2O <-> NH3 + 2-Oxobutyrate | cytosol | 3.5.99.7, 4.1.99.4- | orh:Ornrh_0655 | -
PTAALT-RXN | Propionyl-CoA + Phosphate <-> Propionyl phosphate + CoA | cytosol | 2.3.1.-, 2.3.1.222, 2.3.1.8 | orh:Ornrh_2294 | -
ATP:propanoate phosphotransferase | Propionate + ATP <-> ADP + Propionyl phosphate | cytosol | 2.7.2.1, 2.7.2.15 | lut:Lupro_01130 | -

Genes: orh:Ornrh_0060, orh:Ornrh_0655, orh:Ornrh_2294, lut:Lupro_01130

Subsystem: Propanoate metabolism